Organism: Abyssogena phaseoliformis symbiont OG214, genome GCF_016592595.1 (Gammaproteobacteria); 6 of 9 orthologous groups of one pathway present.

- NadB, Aspartate oxidase (COG0029; EC 1.4.3.16): CVPH_RS07365 (WP_201341123.1, 519 aa)
- NadA, Quinolinate synthase (COG0379; EC 2.5.1.72): CVPH_RS02220 (WP_201341888.1, 316 aa)
- NadC, Nicotinate-nucleotide pyrophosphorylase (COG0157; EC 2.4.2.19): CVPH_RS08220 (WP_225879688.1, 284 aa)
- NadD, Nicotinate mononucleotide adenylyltransferase (COG1057; EC 2.7.7.18): CVPH_RS01770 (WP_225879761.1, 199 aa)
- NadE, NAD+ synthase (COG0171; EC 6.3.1.5): CVPH_RS04620 (WP_201342327.1, 626 aa)
- PncC, Nicotinamide mononucleotide deamidase (COG1546; EC 3.5.1.42): CVPH_RS02735 (WP_201341968.1, 152 aa)
Not found in this genome: PncB (COG1488), NadR (COG1056), NadR3 (COG3172)

Pathway or system: NAD biosynthesis.
